Glutathione metabolism in Prosthecobacter dejongeii

Class: Sulfur metabolism. Proteins placed by automatic annotation (unreviewed entries).

Member: glutathione gamma-glutamate hydrolase (EC 3.4.19.13); gamma-glutamyltransferase (EC 2.3.2.2). Genes: HNQ64_002752 (A0A7W7YLY0)
  glutathione + H2O = L-cysteinylglycine + L-glutamate [RHEA:28807]
  an N-terminal (5-L-glutamyl)-[peptide] + an alpha-amino acid = 5-L-glutamyl amino acid + an N-terminal L-alpha-aminoacyl-[peptide] [RHEA:23904]
  an S-substituted glutathione + H2O = an S-substituted L-cysteinylglycine + L-glutamate [RHEA:59468]
